Secondary bile acid biosynthesis - Pedobacter gandavensis
KEGG pathway pgj00121
Organism: Pedobacter gandavensis (Prokaryotes > Bacteria > Bacteroidota > Pedobacter)
Derived from the reference map by orthology, which does not show that the pathway is active here.
Class: Metabolism > Lipid metabolism

The secondary bile acids are derived from the primary bile acids by the enzymatic action of intestinal bacteria through the process of deconjugation and dehydroxylation. The secondary bile acids in humans include deoxycholic acid and lithocholic acid, formed from the 7alpha-dehydroxylation of cholic acid and chenodeoxycholic acid, respectively.

Genes
QG516_04475: glucose 1-dehydrogenase [K00076; EC 1.1.1.159]
